L-arginine biosynthesis in Brettanomyces bruxellensis

Class: Amino-acid biosynthesis. Proteins placed by automatic annotation (unreviewed entries).

Sub-pathway: L-arginine from L-ornithine and carbamoyl phosphate
Step 3 of 3: argininosuccinate lyase (EC 4.3.2.1). Genes: ARG4 (DEBR0S4_08372G, A0A3F2Y875)
  2-(N(omega)-L-arginino)succinate = fumarate + L-arginine [RHEA:24020]

Sub-pathway: N(2)-acetyl-L-ornithine from L-glutamate
Step 1 of 4: amino-acid N-acetyltransferase (EC 2.3.1.1). Genes: ARG2 (DEBR0S2_16798G, A0A7D9H0W0)
  L-glutamate + acetyl-CoA = N-acetyl-L-glutamate + CoA + H(+) [RHEA:24292]
Step 1 of 4: amino-acid N-acetyltransferase (EC 2.3.1.1); glutamate N-acetyltransferase (EC 2.3.1.35). Genes: ARG7 (DEBR0S3_10132G, A0A7D9CXZ8)
  L-glutamate + acetyl-CoA = N-acetyl-L-glutamate + CoA + H(+) [RHEA:24292]
  N(2)-acetyl-L-ornithine + L-glutamate = N-acetyl-L-glutamate + L-ornithine [RHEA:15349]

Not placed at a step:
Other members. Genes: ARG5,6 (DEBR0S2_19768G, A0A7D9GZA7), ARG8 (DEBR0S2_09164G, A0A7D9H1K2), ARG1 (DEBR0S5_08174G, A0A7D9H4P4)
